A KEGG organism pathway
Organism: Flammeovirga pectinis (Prokaryotes > Bacteria > Bacteroidota > Flammeovirga)
The steps and any description are KEGG's general ones. This genome's genes are matched to them by orthology.
Only part of this genome's gene assignments is listed here.

## Reaction sequence 1 (genes listed for only part of it)
1) 5-Phospho-alpha-D-ribose 1-diphosphate + L-Glutamine => 5-Phosphoribosylamine. Reaction R01072.
2) 5-Phosphoribosylamine => 5'-Phosphoribosylglycinamide. ATP + 5-Phosphoribosylamine + Glycine <=> ADP + Orthophosphate + 5'-Phosphoribosylglycinamide (R04144, EC 6.3.4.13). Catalysed by phosphoribosylamine---glycine ligase: purD (EI427_02355).
3) 5'-Phosphoribosylglycinamide => 5'-Phosphoribosyl-N-formylglycinamide. Reaction R04325 or R06974.
4) 5'-Phosphoribosyl-N-formylglycinamide => 2-(Formamido)-N1-(5'-phosphoribosyl)acetamidine. Reaction R04463.
5) 2-(Formamido)-N1-(5'-phosphoribosyl)acetamidine => Aminoimidazole ribotide. Reaction R04208.
6) Aminoimidazole ribotide => 5-Carboxyamino-1-(5-phospho-D-ribosyl)imidazole. ATP + Aminoimidazole ribotide + HCO3- <=> ADP + Orthophosphate + 5-Carboxyamino-1-(5-phospho-D-ribosyl)imidazole (R07404, EC 6.3.4.18). Catalysed by 5-(carboxyamino)imidazole ribonucleotide synthase: EI427_02350.
7) 5-Carboxyamino-1-(5-phospho-D-ribosyl)imidazole <=> 1-(5-Phospho-D-ribosyl)-5-amino-4-imidazolecarboxylate (R07405, EC 5.4.99.18). Catalysed by 5-(carboxyamino)imidazole ribonucleotide mutase: purE (EI427_20180).
8) 1-(5-Phospho-D-ribosyl)-5-amino-4-imidazolecarboxylate <=> 1-(5'-Phosphoribosyl)-5-amino-4-(N-succinocarboxamide)-imidazole. Reaction R04591.
9) 1-(5'-Phosphoribosyl)-5-amino-4-(N-succinocarboxamide)-imidazole <=> 1-(5'-Phosphoribosyl)-5-amino-4-imidazolecarboxamide. 1-(5'-Phosphoribosyl)-5-amino-4-(N-succinocarboxamide)-imidazole <=> Fumarate + 1-(5'-Phosphoribosyl)-5-amino-4-imidazolecarboxamide (R04559, EC 4.3.2.2). Catalysed by adenylosuccinate lyase: EI427_08025.
10) 1-(5'-Phosphoribosyl)-5-amino-4-imidazolecarboxamide => 1-(5'-Phosphoribosyl)-5-formamido-4-imidazolecarboxamide. 10-Formyltetrahydrofolate + 1-(5'-Phosphoribosyl)-5-amino-4-imidazolecarboxamide <=> Tetrahydrofolate + 1-(5'-Phosphoribosyl)-5-formamido-4-imidazolecarboxamide (R04560, EC 2.1.2.3). Catalysed by phosphoribosylaminoimidazolecarboxamide formyltransferase / IMP cyclohydrolase: purH (EI427_18795).
11) 1-(5'-Phosphoribosyl)-5-formamido-4-imidazolecarboxamide <=> IMP. IMP + H2O <=> 1-(5'-Phosphoribosyl)-5-formamido-4-imidazolecarboxamide (R01127, EC 3.5.4.10). Catalysed by phosphoribosylaminoimidazolecarboxamide formyltransferase / IMP cyclohydrolase: purH.

## Reaction sequence 2 (genes listed for only part of it)
1) AMP => IMP. Reaction R00181.
2) IMP => Inosine. IMP + H2O <=> Inosine + Orthophosphate (R01126, EC 3.1.3.5). Catalysed by 5'-nucleotidase: EI427_21450; 5'/3'-nucleotidase: surE (EI427_07800).
3) From the substrate of step 1: AMP => Adenosine. AMP + H2O <=> Adenosine + Orthophosphate (R00183, EC 3.1.3.5). Catalysed by 5'-nucleotidase: EI427_21450; 5'/3'-nucleotidase: surE.
4) Adenosine => Inosine. Adenosine + H2O <=> Inosine + Ammonia (R01560, EC 3.5.4.4). Catalysed by purine-nucleoside/S-methyl-5'-thioadenosine phosphorylase / adenosine deaminase: pgeF (EI427_04165).
5) Inosine <=> Hypoxanthine. Inosine + Orthophosphate <=> Hypoxanthine + alpha-D-Ribose 1-phosphate (R01863, EC 2.4.2.1). Catalysed by purine-nucleoside phosphorylase: deoD (EI427_06820); purine-nucleoside/S-methyl-5'-thioadenosine phosphorylase / adenosine deaminase: pgeF.
6) Hypoxanthine => Xanthine. Reaction R01768 or R01769.
7) Xanthine => Urate. Reaction R02103 or R02107.

## Reaction sequence 3 (genes listed for only part of it)
1) GMP => Guanosine. GMP + H2O <=> Guanosine + Orthophosphate (R01227, EC 3.1.3.5). Catalysed by 5'-nucleotidase: EI427_21450; 5'/3'-nucleotidase: surE.
2) Guanosine <=> Guanine. Guanosine + Orthophosphate <=> Guanine + alpha-D-Ribose 1-phosphate (R02147, EC 2.4.2.1). Catalysed by purine-nucleoside phosphorylase: deoD; purine-nucleoside/S-methyl-5'-thioadenosine phosphorylase / adenosine deaminase: pgeF.
3) Guanine => Xanthine. Reaction R01676.
4) Xanthine => Urate. Reaction R02103 or R02107.

## Further reactions
* 5-Hydroxyisourate => 5-Hydroxy-2-oxo-4-ureido-2,5-dihydro-1H-imidazole-5-carboxylate. 5-Hydroxyisourate + H2O <=> 5-Hydroxy-2-oxo-4-ureido-2,5-dihydro-1H-imidazole-5-carboxylate (R06601, EC 3.5.2.17). Catalysed by 5-hydroxyisourate hydrolase: uraH (EI427_15290).
* N6-(1,2-Dicarboxyethyl)-AMP => AMP. N6-(1,2-Dicarboxyethyl)-AMP <=> Fumarate + AMP (R01083, EC 4.3.2.2). Catalysed by adenylosuccinate lyase: EI427_08025.
* 1-(5'-Phosphoribosyl)-5-amino-4-imidazolecarboxamide <=> 5-Amino-4-imidazolecarboxyamide. 1-(5'-Phosphoribosyl)-5-amino-4-imidazolecarboxamide + Diphosphate <=> 5-Amino-4-imidazolecarboxyamide + 5-Phospho-alpha-D-ribose 1-diphosphate (R04378, EC 2.4.2.7). Catalysed by adenine phosphoribosyltransferase: EI427_17050.
* Adenine => Hypoxanthine. Adenine + H2O <=> Hypoxanthine + Ammonia (R01244, EC 3.5.4.2). Catalysed by adenine deaminase: ade (EI427_07120).
* Hypoxanthine => IMP. IMP + Diphosphate <=> Hypoxanthine + 5-Phospho-alpha-D-ribose 1-diphosphate (R01132, EC 2.4.2.8). Catalysed by hypoxanthine phosphoribosyltransferase: hpt (EI427_03315).
* Adenine <=> Deoxyadenosine. Deoxyadenosine + Orthophosphate <=> Adenine + 2-Deoxy-D-ribose 1-phosphate (R02557, EC 2.4.2.1). Catalysed by purine-nucleoside phosphorylase: deoD.
* Deoxyadenosine => dAMP. ATP + Deoxyadenosine <=> ADP + dAMP (R02089, EC 2.7.1.76). Catalysed by deoxyadenosine/deoxycytidine kinase: EI427_20040, EI427_20045.
* dAMP <=> Deoxyadenosine. dAMP + H2O <=> Deoxyadenosine + Orthophosphate (R02088, EC 3.1.3.5). Catalysed by 5'-nucleotidase: EI427_21450; 5'/3'-nucleotidase: surE.
* Deoxyinosine <=> Hypoxanthine. Deoxyinosine + Orthophosphate <=> Hypoxanthine + 2-Deoxy-D-ribose 1-phosphate (R02748, EC 2.4.2.1). Catalysed by purine-nucleoside phosphorylase: deoD.
* AMP <=> Adenine. AMP + Diphosphate <=> Adenine + 5-Phospho-alpha-D-ribose 1-diphosphate (R00190, EC 2.4.2.7). Catalysed by adenine phosphoribosyltransferase: EI427_17050.
* Adenosine <=> Adenine. Adenosine + Orthophosphate <=> Adenine + alpha-D-Ribose 1-phosphate (R01561, EC 2.4.2.1). Catalysed by purine-nucleoside phosphorylase: deoD; purine-nucleoside/S-methyl-5'-thioadenosine phosphorylase / adenosine deaminase: pgeF.
* Xanthine => Xanthosine 5'-phosphate. Xanthosine 5'-phosphate + Diphosphate <=> Xanthine + 5-Phospho-alpha-D-ribose 1-diphosphate (R02142, EC 2.4.2.8). Catalysed by hypoxanthine phosphoribosyltransferase: hpt.
* Xanthosine 5'-phosphate => Xanthosine. Xanthosine 5'-phosphate + H2O <=> Xanthosine + Orthophosphate (R02719, EC 3.1.3.5). Catalysed by 5'-nucleotidase: EI427_21450; 5'/3'-nucleotidase: surE.
* Xanthosine <=> Xanthine. Xanthosine + Orthophosphate <=> Xanthine + alpha-D-Ribose 1-phosphate (R02297, EC 2.4.2.1). Catalysed by purine-nucleoside phosphorylase: deoD.
* ATP => dATP. ATP + Formate <=> dATP + CO2 + H2O (R11634, EC 1.1.98.6). Catalysed by ribonucleoside-triphosphate reductase (formate): nrdD (EI427_08675).
* Guanine => GMP. GMP + Diphosphate <=> Guanine + 5-Phospho-alpha-D-ribose 1-diphosphate (R01229, EC 2.4.2.8). Catalysed by hypoxanthine phosphoribosyltransferase: hpt.
* dGTP => dGMP. dGTP + H2O <=> dGMP + Diphosphate (R01855, EC 3.6.1.-). Catalysed by XTP/dITP diphosphohydrolase: rdgB (EI427_19700).
* dGMP <=> Deoxyguanosine. dGMP + H2O <=> Deoxyguanosine + Orthophosphate (R01968, EC 3.1.3.5). Catalysed by 5'-nucleotidase: EI427_21450; 5'/3'-nucleotidase: surE.
* N6-Succino-2-amino-2'-deoxyadenylate => dZMP. N6-Succino-2-amino-2'-deoxyadenylate <=> dZMP + Fumarate (R12851, EC 4.3.2.2). Catalysed by adenylosuccinate lyase: EI427_08025.
* Deoxyguanosine <=> Guanine. Deoxyguanosine + Orthophosphate <=> Guanine + 2-Deoxy-D-ribose 1-phosphate (R01969, EC 2.4.2.1). Catalysed by purine-nucleoside phosphorylase: deoD.
* Guanosine 3'-diphosphate 5'-triphosphate <=> Guanosine 3',5'-bis(diphosphate). Guanosine 3'-diphosphate 5'-triphosphate + H2O <=> Guanosine 3',5'-bis(diphosphate) + Orthophosphate (R03409, EC 3.6.1.11, 3.6.1.40). Catalysed by exopolyphosphatase / guanosine-5'-triphosphate,3'-diphosphate pyrophosphatase: EI427_11840.
* GTP => dGTP. GTP + Formate <=> dGTP + CO2 + H2O (R11633, EC 1.1.98.6). Catalysed by ribonucleoside-triphosphate reductase (formate): nrdD.
* ITP => IMP. ITP + H2O <=> IMP + Diphosphate (R00720, EC 3.6.1.66). Catalysed by XTP/dITP diphosphohydrolase: rdgB.
* alpha-D-Ribose 1-phosphate <=> D-Ribose 5-phosphate (R01057, EC 5.4.2.2, 5.4.2.7). Catalysed by phosphoglucomutase: EI427_04495; phosphopentomutase: EI427_06825.
* XTP => Xanthosine 5'-phosphate. XTP + H2O <=> Xanthosine 5'-phosphate + Diphosphate (R02720, EC 3.6.1.66). Catalysed by XTP/dITP diphosphohydrolase: rdgB.
* dITP => 2'-Deoxyinosine 5'-phosphate. dITP + H2O <=> 2'-Deoxyinosine 5'-phosphate + Diphosphate (R03531, EC 3.6.1.66). Catalysed by XTP/dITP diphosphohydrolase: rdgB.
* 3'-AMP => Adenosine. 3'-AMP + H2O <=> Adenosine + Orthophosphate (R01562, EC 3.1.3.6). Catalysed by 5'/3'-nucleotidase: surE.
* Guanosine 3'-phosphate => Guanosine. Guanosine 3'-phosphate + H2O <=> Guanosine + Orthophosphate (R02148, EC 3.1.3.6). Catalysed by 5'/3'-nucleotidase: surE.
* Sulfate => Adenylyl sulfate. ATP + Sulfate <=> Diphosphate + Adenylyl sulfate (R00529, EC 2.7.7.4). Catalysed by sulfate adenylyltransferase subunit 1: cysN (EI427_10215), cysN (EI427_14610); sulfate adenylyltransferase subunit 2: cysD (EI427_10220), cysD (EI427_14605).
* Adenylyl sulfate => 3'-Phosphoadenylyl sulfate. ATP + Adenylyl sulfate <=> ADP + 3'-Phosphoadenylyl sulfate (R00509, EC 2.7.1.25). Catalysed by adenylylsulfate kinase: cysC (EI427_10225).

Name of this pathway: Purine metabolism - Flammeovirga pectinis
KEGG pathway fll00230
Class: Metabolism > Nucleotide metabolism

## Modules complete in this genome
* De novo purine biosynthesis, PRPP + glutamine => IMP (M00048)
* Adenine ribonucleotide biosynthesis, IMP => ADP,ATP (M00049)
